# Nucleotide metabolism > purines > ribonucleotide (RN) anabolism > aminoimidazole RN synthase

Organism: Brassica oleracea
Source: MapMan bin assignment (PLAZA 5.0)

Genes assigned to this bin (3):
- BolC2t08589H
- BolC6t37446H
- BolC8t50632H

Identifier: 6.1.1.5
Parent bin: Nucleotide metabolism > purines > ribonucleotide (RN) anabolism
